Organism: Lolium perenne
Source: MapMan bin assignment (PLAZA 5.0)

Lipid transporter (2):
V3.Lp_chr5_0G12546, V3.Lp_chr5_0G9488

Phosphate transporter (1):
V3.Lp_chr3_0G14146

MapMan bin: External stimuli response > symbiont > solute transport
Identifier: 26.10.4
Parent bin: External stimuli response > symbiont
Child terms with annotated genes: External stimuli response > symbiont > solute transport > lipid transporter (STR) (2); External stimuli response > symbiont > solute transport > phosphate transporter (PT4) (1)
